Oxidative Phosphorylation in Flavobacterium marinum CGMCC 1 10825
Subsystem of EMBL GEMs Flavobacterium marinum CGMCC 1 10825, a genome-scale metabolic model of Flavobacterium marinum CGMCC 1 10825. It holds 7 reactions and 12 genes.
The model file names no subsystems; reactions are grouped by the subsystem or pathway that their identifiers have in BiGG, VMH, KEGG or MetaCyc, so a group may be only a fragment of its pathway.

reaction | equation | compartment | EC | gene rule | PMID
Glucose dehydrogenase (ubiquinone-8 as acceptor) (periplasm) | Ubiquinone-8 [cytosol] + D-Glucose [periplasm] + H2O [periplasm] → Ubiquinol-8 [cytosol] + D-Gluconate [periplasm] + H+ [periplasm] | several | - | WP_091096794.1 | -
NADH dehydrogenase (menaquinone-8 & 0 protons) | H+ + Menaquinone 8 + Nicotinamide adenine dinucleotide - reduced → Menaquinol 8 + Nicotinamide adenine dinucleotide | cytosol | - | WP_091096138.1 or WP_091096540.1 | -
NADH dehydrogenase (ubiquinone-8 ) | H+ + Nicotinamide adenine dinucleotide - reduced + Ubiquinone-8 → Nicotinamide adenine dinucleotide + Ubiquinol-8 | cytosol | - | WP_091096138.1 or WP_091096540.1 | -
NADH dehydrogenase (demethylmenaquinone-8 & 0 protons) | 2-Demethylmenaquinone 8 + H+ + Nicotinamide adenine dinucleotide - reduced → 2-Demethylmenaquinol 8 + Nicotinamide adenine dinucleotide | cytosol | - | WP_091096138.1 or WP_091096540.1 | -
NAD transhydrogenase | Nicotinamide adenine dinucleotide + Nicotinamide adenine dinucleotide phosphate - reduced → Nicotinamide adenine dinucleotide - reduced + Nicotinamide adenine dinucleotide phosphate | cytosol | 1.6.1.3 | WP_091095834.1 | -
Thioredoxin reductase (NADPH) | H+ + Nicotinamide adenine dinucleotide phosphate - reduced + Oxidized thioredoxin → Nicotinamide adenine dinucleotide phosphate + Reduced thioredoxin | cytosol | 1.8.1.9 | WP_091096100.1 or WP_091098266.1 or WP_091099114.1 or WP_091099330.1 or WP_091102424.1 or WP_091102664.1 or (WP_091095226.1 and WP_091098266.1) or (WP_091098266.1 and WP_091099330.1) or (WP_091098266.1 and WP_091101335.1) | -
Thiosulfate Dehydrogenase ubiquinone 8  periplasm | Ubiquinol-8 [cytosol] + 2 H+ [periplasm] + Thiosulfate [periplasm] → 2 H+ [cytosol] + Ubiquinone-8 [cytosol] + Hydrogen sulfide [periplasm] + Sulfite [periplasm] | several | - | - | -

Genes: WP_091096794.1, WP_091096138.1, WP_091096540.1, WP_091095834.1, WP_091096100.1, WP_091098266.1, WP_091099114.1, WP_091099330.1, WP_091102424.1, WP_091102664.1, WP_091095226.1, WP_091101335.1